L-methionine biosynthesis via de novo pathway in Scardovia wiggsiae F0424

Class: Amino-acid biosynthesis. Proteins placed by automatic annotation (unreviewed entries).

Sub-pathway: L-homoserine from L-aspartate
Step 1 of 3: aspartate kinase (EC 2.7.2.4). Genes: HMPREF9156_01155 (J0D3Z1), HMPREF9156_01156 (J0WZX0)
  L-aspartate + ATP = 4-phospho-L-aspartate + ADP [RHEA:23776]
Step 2 of 3: aspartate-semialdehyde dehydrogenase (EC 1.2.1.11). Genes: asd (HMPREF9156_01157, J0LLG3)
  L-aspartate 4-semialdehyde + phosphate + NADP(+) = 4-phospho-L-aspartate + NADPH + H(+) [RHEA:24284]
Step 3 of 3: homoserine dehydrogenase (EC 1.1.1.3). Genes: HMPREF9156_01200 (J0D423)
  L-homoserine + NAD(+) = L-aspartate 4-semialdehyde + NADH + H(+) [RHEA:15757]
  L-homoserine + NADP(+) = L-aspartate 4-semialdehyde + NADPH + H(+) [RHEA:15761]
